EMBL GEMs Mycobacterium mageritense DSM 44476 CIP 104973: Nucleotide Metabolism
Organism: Mycobacterium mageritense DSM 44476 CIP 104973
3 reactions and 3 genes.
The model file names no subsystems; reactions are grouped by the subsystem or pathway that their identifiers have in BiGG, VMH, KEGG or MetaCyc, so a group may be only a fragment of its pathway.

reaction | equation | compartment | EC | gene rule | PMID
ADK2: Adenylate kinase (Inorganic triphosphate) | AMP + Inorganic triphosphate <-> ADP + Diphosphate | cytosol | 2.7.4.3 | WP_036429039.1 | -
CTPS1: CTP synthase  NH3 | ATP + Ammonium + UTP -> ADP + CTP + 2 H+ + Phosphate | cytosol | 6.3.4.2 | WP_036440590.1 | -
MCSNAH: 5-Methylcytosine aminohydrolase | H+ + H2O + 5-Methylcytosine <-> Ammonium + Thymine | cytosol | 3.5.4.1 | WP_036431505.1 | -